One subsystem of AGORA2 Collinsella stercoris DSM 13279, a genome-scale metabolic model of Collinsella stercoris DSM 13279, version 2.01: 9 reactions and 4 genes.

- Cholate [extracellular space] + NAD+ [cytosol] <=> 12-Dehydrocholate [extracellular space] + H+ [cytosol] + NADH [cytosol]. 12-alpha hydroxysteroid dehydrogenase, NAD+ dependent, cholate specific, encoded by 445975.6.peg.455.
- 3-dehydro-Choloyl-CoA + NAD+ <=> 3-dehydro-delta-4,6-Lithocholate + H+ + NADH in the cytosol. NAD(H)-dependent delta4-cholenoyl-CoA oxidoreductase, cholate 7-alpha/beta dehydroxylation pathway, encoded by 445975.6.670_11.peg.
- 3-dehydro-Choloyl-CoA + NADP+ <=> 3-dehydro-delta-4,6-Lithocholate + H+ + NADPH in the cytosol. NADP(H)-dependent delta4-cholenoyl-CoA oxidoreductase, cholate 7-alpha/beta dehydroxylation pathway, encoded by 445975.6.670_11.peg.
- 3-dehydro-Chenodeoxycholoyl-CoA + NAD+ <=> 3-dehydro-delta-4-Chenodeoxycholoyl-CoA + H+ + NADH in the cytosol. NAD(H)-dependent delta4-cholenoyl-CoA oxidoreductase, chenodeoxycholate 7-alpha/beta dehydroxylation pathway, encoded by 445975.6.670_11.peg.
- 3-dehydro-Chenodeoxycholoyl-CoA + NADP+ <=> 3-dehydro-delta-4-Chenodeoxycholoyl-CoA + H+ + NADPH in the cytosol. NADP(H)-dependent delta4-cholenoyl-CoA oxidoreductase, chenodeoxycholate 7-alpha/beta dehydroxylation pathway, encoded by 445975.6.670_11.peg.
- 3-dehydro-Ursodeoxycholoyl-CoA + NAD+ <=> 3-dehydro-delta-4-Ursodeoxycholoyl-CoA + H+ + NADH in the cytosol. NAD(H)-dependent delta4-cholenoyl-CoA oxidoreductase, ursodeoxycholate 7-alpha/beta dehydroxylation pathway, encoded by 445975.6.670_11.peg.
- 3-dehydro-Ursodeoxycholoyl-CoA + NADP+ <=> 3-dehydro-delta-4-Ursodeoxycholoyl-CoA + H+ + NADPH in the cytosol. NADP(H)-dependent delta4-cholenoyl-CoA oxidoreductase, ursodeoxycholate 7-alpha/beta dehydroxylation pathway, encoded by 445975.6.670_11.peg.
- Cholate [extracellular space] + NAD+ [cytosol] <=> 3-Dehydrocholate [extracellular space] + H+ [cytosol] + NADH [cytosol]. 3-alpha hydroxysteroid dehydrogenase, NAD+ dependent, cholate specific, encoded by 445975.6.peg.1696 and 445975.6.peg.1697.
- chenodeoxycholate [extracellular space] + NAD+ [cytosol] <=> 3-Dehydrochenodeoxycholate [extracellular space] + H+ [cytosol] + NADH [cytosol]. 3-alpha hydroxysteroid dehydrogenase, NAD+ dependent, chenodeoxycholate specific, encoded by 445975.6.peg.1696 and 445975.6.peg.1697.

Genes: 445975.6.peg.455, 445975.6.670_11.peg, 445975.6.peg.1696, 445975.6.peg.1697

Subsystem: Bile acid metabolism